Isopentenyl diphosphate biosynthesis via mevalonate pathway in Levilactobacillus hammesii DSM 16381

Class: Isoprenoid biosynthesis. Proteins placed by automatic annotation (unreviewed entries).

Other members. Genes: FD28_GL002011 (A0A0R1URG9), FD28_GL002009 (A0A0R1URK8)
